Spermidine biosynthesis in Tepidimonas sediminis

Class: Amine and polyamine biosynthesis. Proteins placed by automatic annotation (unreviewed entries).

Sub-pathway: spermidine from putrescine
Step 1 of 1: spermidine synthase (EC 2.5.1.16); thermospermine synthase (EC 2.5.1.79). Genes: speE_3 (Tsedi_02049, A0A554WK66)
  S-adenosyl 3-(methylsulfanyl)propylamine + putrescine = S-methyl-5'-thioadenosine + spermidine + H(+) [RHEA:12721]
  S-adenosyl 3-(methylsulfanyl)propylamine + spermidine = thermospermine + S-methyl-5'-thioadenosine + H(+) [RHEA:30515]
